Gut microbiome atlas model msp_0954: Lipopolysaccharide biosynthesis
Organism: unclassified Sutterellaceae (metagenomic species pangenome msp_0954)
17 reactions.
The model file names no subsystems; reactions are grouped by the subsystem or pathway that their identifiers have in BiGG, VMH, KEGG or MetaCyc, so a group may be only a fragment of its pathway.

- H2O + Phosphoenolpyruvate + D-Arabinose5-phosphate -> Phosphate + H+ + 3-Deoxy-D-manno-octulosonate8-phosphate in the cytosol. 2-Dehydro-3-deoxy-D-octonate-8-phosphate (EC 2.5.1.55, 4.1.2.16), no gene assigned.
- H2O + 3-Deoxy-D-manno-octulosonate8-phosphate -> Phosphate + H+ + KDO in the cytosol. 3-Deoxy-D-manno-octulosonate-8-phosphate 8-phosphohydrolase (EC 3.1.3.45), no gene assigned.
- CTP + KDO -> PPi + CMP-KDO in the cytosol. CTP:3-deoxy-D-manno-octulosonate cytidylyltransferase (EC 2.7.7.38), no gene assigned.
- CMP-KDO + Lipid IV(A) <-> CMP + KDO-lipid IV(A) in the cytosol. 3-deoxy-D-manno-octulosonic acid transferase (EC 2.-.-.-), no gene assigned.
- CMP-KDO + KDO-lipid IV(A) <-> CMP + kdo2-lipid iva in the cytosol. 3-deoxy-D-manno-octulosonic acid transferase (EC 2.-.-.-), no gene assigned.
- kdo2-lipid iva + Dodecanoyl-ACP -> Lauroyl-KDO2-lipid IV(A) + ACP in the cytosol. Endotoxin Synthesis (lauroyl transferase) (EC 2.3.1.-), no gene assigned.
- Sedoheptulose7-phosphate <-> D-Glycero-D-manno-heptose7-phosphate in the cytosol. sedoheptulose 7-phosphate isomerase (EC 5.-.-.-), no gene assigned.
- ATP + D-Glycero-D-manno-heptose7-phosphate -> ADP + D-Glycero-D-manno-heptose1-7-bisphosphate in the cytosol. D-glycero-D-manno-heptose 7-phosphate kinase (EC 2.7.-.-, 2.7.1.-), no gene assigned.
- H2O + D-Glycero-D-manno-heptose1-7-bisphosphate -> Phosphate + H+ + D-Glycero-D-manno-heptose1-phosphate in the cytosol. D-glycero-D-manno-heptose 1,7-bisphosphate phosphatase (EC 3.1.-.-), no gene assigned.
- ATP + D-Glycero-D-manno-heptose1-phosphate <-> PPi + ADP-D-glycero-D-manno-heptose in the cytosol. D-glycero-D-manno-hepose 1-phosphate adenyltransferase (EC 2.7.-.-, 2.7.7.-), no gene assigned.
- ADP-D-glycero-D-manno-heptose <-> ADP-L-glycero-D-manno-heptose in the cytosol. ADP-D-glycero-D-manno-heptose 6-epimerase (EC 5.1.3.20), no gene assigned.
- UDP-N-acetylglucosamine + HMA -> UDP-3-O-(beta-hydroxymyristoyl)-N-acetylglucosamine + ACP in the cytosol. (R)-3-Hydroxytetradecanoly-[acyl-carrier-protein]:UDP-N-acetyl- (EC 2.3.1.129), no gene assigned.
- H2O + UDP-3-O-(beta-hydroxymyristoyl)-N-acetylglucosamine -> Acetate + UDP-3-O-(beta-hydroxymyristoyl)-D-glucosamine in the cytosol. UDP-3-O-acetylglucosamine deacetylase (EC 3.5.1.-), no gene assigned.
- UDP-3-O-(beta-hydroxymyristoyl)-D-glucosamine + HMA -> H+ + UDP-2,3-bis(3-hydroxytetradecanoyl)glucosamine + ACP in the cytosol. UDP-3-O-(3-hydroxymyristoyl)glucosamine acyltransferase (EC 2.3.1.-), no gene assigned.
- H2O + UDP-2,3-bis(3-hydroxytetradecanoyl)glucosamine -> UMP + Lipid X in the cytosol. UDP-2,3-bis(3-hydroxytetradecanoyl)glucosamine diphosphatase (EC 3.6.1.-), no gene assigned.
- UDP-2,3-bis(3-hydroxytetradecanoyl)glucosamine + Lipid X <-> UDP + Lipid A disaccharide in the cytosol. UDP-2,3-bis(3-hydroxytetradecanoyl)-beta-D-glucosamine:2,3-bis-(3- (EC 2.4.1.182), no gene assigned.
- ATP + Lipid A disaccharide -> ADP + Lipid IV(A) in the cytosol. ATP:2,3,2',3'-tetrakis(3-hydroxytetradecanoyl)-D-glucosaminyl-beta- (EC 2.7.1.130), no gene assigned.